# Glycosaminoglycan degradation - Panthera leo (lion)
KEGG pathway plez00531
Organism: Panthera leo (lion) (Eukaryotes > Animals > Mammals > Carnivora)
Projected from a reference pathway through KEGG orthologs, so not all of it need apply to this organism.
Class: Metabolism > Glycan biosynthesis and metabolism

Keratan sulfate degradation (module M00079, complete in this genome):
(1) Keratan sulfate => (Gal)2 (GlcNAc)2 (S)3. Reaction R07805. No gene is listed for this step.
(2) (Gal)2 (GlcNAc)2 (S)3 => (Gal)2 (GlcNAc)2 (S)2. G01945 + H2O <=> G01977 + Sulfate (R07806, EC 3.1.6.4). Catalysed by N-acetylgalactosamine-6-sulfatase: GALNS (122207751).
(3) (Gal)2 (GlcNAc)2 (S)2 => (Gal)1 (GlcNAc)2 (S)2. G01977 + H2O <=> G13073 + D-Galactose (R07807, EC 3.2.1.23). Catalysed by beta-galactosidase: GLB1 (122198838).
(4) (Gal)1 (GlcNAc)2 (S)2 => (Gal)1 (GlcNAc)2 (S)1. G13073 + H2O <=> G13074 + Sulfate (R07808, EC 3.1.6.14). Catalysed by N-acetylglucosamine-6-sulfatase: GNS (122224785).
(5) (Gal)1 (GlcNAc)2 (S)1 => (Gal)1 (GlcNAc)1 (S)1. G13074 + H2O <=> G01391 + N-Acetyl-D-glucosamine (R07809, EC 3.2.1.52). Catalysed by hexosaminidase: HEXA (122221829), HEXB (122230172).
Alternative to steps 4-5: (Gal)1 (GlcNAc)2 (S)2 => (Gal)1 (GlcNAc)1 (S)1. G13073 + H2O <=> G01391 + N-Acetyl-D-glucosamine 6-sulfate (R07810, EC 3.2.1.52). Catalysed by hexosaminidase: HEXA, HEXB.

Chondroitin sulfate degradation (module M00077, complete in this genome):
(1) (GalNAc)2 (GlcA)1 (S)2 => (GalNAc)2 (GlcA)1 (S)1. G12336 + H2O <=> G13043 + Sulfate (R07823, EC 3.1.6.12). Catalysed by arylsulfatase B: ARSB (122222014).
(2) (GalNAc)2 (GlcA)1 (S)1 => DWA-2. G13043 + H2O <=> DWA-2 + N-Acetylgalactosamine (R07824, EC 3.2.1.35). Catalysed by hyaluronoglucosaminidase: SPAM1 (122210673), 122213546, 122213547, HYAL1 (122214375), HYAL3 (122214377), HYAL2 (122214380).

Heparan sulfate degradation (module M00078, partly present):
(1) Heparan sulfate <=> (GlcA)2 (GlcN)1 (GlcNAc)1 (LIdoA)1 (S)4. Heparan sulfate + H2O <=> Heparan sulfate + G13034 (R07811, EC 3.2.1.166, 3.2.1.-). Catalysed by heparanase: HPSE (122218085); heparanase 2: HPSE2 (122201922).
(2) (GlcA)2 (GlcN)1 (GlcNAc)1 (LIdoA)1 (S)4 => (GlcA)2 (GlcN)1 (GlcNAc)1 (LIdoA)1 (S)3. Reaction R07812. No gene is listed for this step.
(3) (GlcA)2 (GlcN)1 (GlcNAc)1 (LIdoA)1 (S)3 => (GlcA)2 (GlcN)1 (GlcNAc)1 (S)3. G13035 + H2O <=> G13036 + L-Iduronic acid (R07813, EC 3.2.1.76). Catalysed by L-iduronidase: IDUA (122218705).
(4) (GlcA)2 (GlcN)1 (GlcNAc)1 (S)3 => (GlcA)2 (GlcN)1 (GlcNAc)1 (S)2. G13036 + H2O <=> G13037 + Sulfate (R07814, EC 3.10.1.1). Catalysed by N-sulfoglucosamine sulfohydrolase: SGSH (122206132).
(5) (GlcA)2 (GlcN)1 (GlcNAc)1 (S)2 => (GlcA)2 (GlcNAc)2 (S)2. Acetyl-CoA + G13037 <=> CoA + G13038 (R07815, EC 2.3.1.78). Catalysed by heparan-alpha-glucosaminide N-acetyltransferase: HGSNAT (122217564).
(6) (GlcA)2 (GlcNAc)2 (S)2 => (GlcA)2 (GlcNAc)1 (S)2. G13038 + H2O <=> G13039 + N-Acetyl-D-glucosamine (R07816, EC 3.2.1.50). Catalysed by alpha-N-acetylglucosaminidase: NAGLU (122207155).
(7) (GlcA)2 (GlcNAc)1 (S)2 => (GlcA)2 (GlcNAc)1 (S)1. Reaction R07817. No gene is listed for this step.
(8) (GlcA)2 (GlcNAc)1 (S)1 => (GlcA)1 (GlcNAc)1 (S)1. G13040 + H2O <=> G09660 + D-Glucuronate (R07818, EC 3.2.1.31). Catalysed by beta-glucuronidase: GUSB (122209901).
(9) (GlcA)1 (GlcNAc)1 (S)1 => (GlcA)1 (GlcNAc)1. G09660 + H2O <=> G02632 + Sulfate (R07819, EC 3.1.6.14). Catalysed by N-acetylglucosamine-6-sulfatase: GNS.

Further reactions:
(GalNAc)2 (GlcA)1 (LIdoA)1 (S)2 => (GalNAc)2 (GlcA)1 (S)2. G13042 + H2O <=> G12336 + L-Iduronic acid (R07822, EC 3.2.1.76). Catalysed by L-iduronidase: IDUA.
(GalNAc)2 (GlcA)1 (S)2 => DWA-2. G12336 + H2O <=> DWA-2 + N-Acetylgalactosamine 4-sulfate (R07825, EC 3.2.1.35). Catalysed by hyaluronoglucosaminidase: SPAM1, 122213546, 122213547, HYAL1, HYAL3, HYAL2.
Hyaluronic acid => (GlcA)2 (GlcNAc)2. Hyaluronic acid + H2O <=> Hyaluronic acid + G00526 (R10905, EC 3.2.1.35). Catalysed by hyaluronoglucosaminidase: SPAM1, 122213546, 122213547, HYAL1, HYAL3, HYAL2.
(GlcA)2 (GlcNAc)2 => (GlcA)1 (GlcNAc)2. G00526 + H2O <=> G00711 + D-Glucuronate (R10830, EC 3.2.1.31). Catalysed by beta-glucuronidase: GUSB.

Modules complete in this genome:
Chondroitin sulfate degradation (M00077)
Keratan sulfate degradation (M00079)
